Pyridoxal 5'-phosphate salvage in Nocardioides luti

Class: Cofactor metabolism. Proteins placed by automatic annotation (unreviewed entries).

Sub-pathway: pyridoxal 5'-phosphate from pyridoxine 5'-phosphate
Step 1 of 1: pyridoxal 5'-phosphate synthase (EC 1.4.3.5). Genes: pdxH (H5V45_07950, A0A7X0VAT0)
  pyridoxine 5'-phosphate + O2 = pyridoxal 5'-phosphate + H2O2 [RHEA:15149]
  pyridoxamine 5'-phosphate + O2 + H2O = pyridoxal 5'-phosphate + H2O2 + NH4(+) [RHEA:15817]
